Protein lipoylation via endogenous pathway in Ornithorhynchus anatinus

Class: Protein modification. Proteins placed by automatic annotation (unreviewed entries).

Sub-pathway: protein N(6)-(lipoyl)lysine from octanoyl-[acyl-carrier-protein]
Step 1 of 2: lipoyl(octanoyl) transferase (EC 2.3.1.181). Genes: LIPT2 (A0A6I8N495)
  octanoyl-[ACP] + L-lysyl-[protein] = N(6)-octanoyl-L-lysyl-[protein] + holo-[ACP] + H(+) [RHEA:17665]
Step 2 of 2: lipoyl synthase (EC 2.8.1.8). Genes: LIAS (F6RM41)
  [[Fe-S] cluster scaffold protein carrying a second [4Fe-4S](2+) cluster] + N(6)-octanoyl-L-lysyl-[protein] + 2 oxidized [2Fe-2S]-[ferredoxin] + 2 S-adenosyl-L-methionine + 4 H(+) = [[Fe-S] cluster scaffold protein] + N(6)-[(R)-dihydrolipoyl]-L-lysyl-[protein] + 4 Fe(3+) + 2 hydrogen sulfide + 2 5'-deoxyadenosine + 2 L-methionine + 2 reduced [2Fe-2S]-[ferredoxin] [RHEA:16585]
